Organism: Paenisporosarcina antarctica. Proteins placed by automatic annotation (unreviewed entries).

Sub-pathway: prephenate from chorismate
Step 1 of 1: chorismate mutase (EC 5.4.99.5). Genes: aroH (E2636_09410, A0A4P6ZYE0)
  chorismate = prephenate [RHEA:13897]

Pathway: prephenate biosynthesis (metabolic intermediate biosynthesis) in Paenisporosarcina antarctica.
